Reductants in Volvox carteri

Organism: Volvox carteri. PlantSEED functional roles with their genes and reactions; genes were assigned by protein similarity to curated Arabidopsis enzymes.

Ferredoxin-NADP(+) reductase (EC 1.18.1.2)
  genes: Vocar20014619m
  NADP + H+ + 2 Reduced-ferredoxins <=> NADPH + 2 Oxidized-ferredoxins
Thioredoxin reductase (EC 1.8.1.9)
  genes: Vocar20009616m, Vocar20012023m, Vocar20006847m, Vocar20005967m, Vocar20006851m
  NADP + Red-Thioredoxin <=> NADPH + H+ + Ox-Thioredoxin

Class: Energy; Other

MetaCyc pathways covered: photosynthesis light reactions; glutathione-peroxide redox reactions; thioredoxin pathway